RNA processing > RNA modification > tRNA maturation > tRNA acetylation
Manihot esculenta, MapMan bin assignment (MapMan store resource 540)

Identifier: 16.2.4.11
Parent bin: RNA processing > RNA modification > tRNA maturation
Child terms with annotated genes: RNA processing > RNA modification > tRNA maturation > tRNA acetylation > tRNA cytidine acetyltransferase (3); RNA processing > RNA modification > tRNA maturation > tRNA acetylation > tRNA cytidine acetyltransferase adaptor protein (1)

RNA processing > RNA modification > tRNA maturation > tRNA acetylation > tRNA cytidine acetyltransferase (3):
LOC110622436 LOC110628592 manes.12g144100

RNA processing > RNA modification > tRNA maturation > tRNA acetylation > tRNA cytidine acetyltransferase adaptor protein (1):
LOC110630812
